Organism: Spiroplasma poulsonii. Proteins placed by automatic annotation (unreviewed entries).

Other members. Genes: lspA (SMSRO_SF009150, A0A2P6FCC4)

Pathway: lipoprotein biosynthesis (signal peptide cleavage) (protein modification) in Spiroplasma poulsonii.
